MapMan bin: External stimuli response > gravity > sensing and signalling > signalling protein factor (LAZY)
Species: Zoysia japonica ssp. nagirizaki
Database: MapMan bin assignment (PLAZA 5.0)
Identifier: 26.3.1.2
Parent bin: External stimuli response > gravity > sensing and signalling

Genes assigned to this bin (5):
Zjn_sc00001.1.g03800.1.am.mk Zjn_sc00018.1.g04560.1.am.mk Zjn_sc00044.1.g01660.1.am.mk Zjn_sc00054.1.g00780.1.am.mk Zjn_sc00103.1.g00070.1.am.mk
